Glycerophospholipid metabolism in Blastomonas natatoria

Class: Membrane lipid metabolism. Proteins placed by automatic annotation (unreviewed entries).

Member: glycerol-3-phosphate dehydrogenase [NAD(P)(+)] (EC 1.1.1.94); glycerol-3-phosphate dehydrogenase (NAD(+)) (EC 1.1.1.8). Genes: gpsA (C7451_10318, A0A2V3V820)
  sn-glycerol 3-phosphate + NAD(+) = dihydroxyacetone phosphate + NADH + H(+) [RHEA:11092]
  sn-glycerol 3-phosphate + NADP(+) = dihydroxyacetone phosphate + NADPH + H(+) [RHEA:11096]
